# Mycolic acid biosynthesis - Chloroflexus aurantiacus
KEGG pathway cau00074
Organism: Chloroflexus aurantiacus (Prokaryotes > Bacteria > Chloroflexota > Chloroflexus)
The steps and any description are KEGG's general ones. This genome's genes are matched to them by orthology.
Class: Metabolism > Lipid metabolism

Mycolic acids are alpha-alkyl, beta-hydroxy long-chain fatty acids, which are essential components of the cell walls of mycobacteria and related bacteria such as Nocardia and Rhodococcus. The structures of mycolic acids are composed of a meromycolic chain and an alpha-branch. Functional groups and carbon chain lengths vary depending on the genus, species and strain levels of bacteria. Corynebacteria also synthesize mycolic acids, called corynomycolic acids, which are shorter and less modified than mycobacterial mycolic acids. In mycobacteria, the biosynthetic pathway starts with de novo synthesis and elongation of fatty acids by FAS I and FAS II, respectively. FAS II products undergo further elongation, desaturation and modification to produce meromycolic acids, while carboxylation of very-long-chain acyl-CoA further elongated by FAS I yields carboxyacyl-CoA (alpha-branch). Mycolic beta-ketoester formed by condensation of the activated meromycolic chain and the carboxylated acyl chain, upon reduction, leads to the mature mycolate, TMM (trehalose monomycolate). Mycolyltransferase (Ag85) then catalyzes the transfer of a mycolate from TMM to the cell wall arabinogalactan and to other TMMs to form mAGP and TDM (trehalose dimycolate), respectively.

Reactions:
- Acetyl-CoA => Malonyl-CoA. ATP + Acetyl-CoA + HCO3- <=> ADP + Orthophosphate + Malonyl-CoA (R00742, EC 6.4.1.2). Catalysed by acetyl-CoA/propionyl-CoA/long-chain acyl-CoA carboxylase, biotin carboxylase, biotin carboxyl carrier protein: Caur_1378.
- Malonyl-CoA + Acyl-carrier protein => Malonyl-[acyl-carrier protein]. Malonyl-CoA + Acyl-carrier protein <=> CoA + Malonyl-[acyl-carrier protein] (R01626, EC 2.3.1.39). Catalysed by [acyl-carrier-protein] S-malonyltransferase: Caur_2407.
- Very-long-chain acyl-CoA => Very-long-chain alpha-carboxyacyl-CoA. ATP + Very-long-chain acyl-CoA + HCO3- <=> ADP + Orthophosphate + Very-long-chain alpha-carboxyacyl-CoA (R13256, EC 6.4.1.-). Catalysed by acetyl-CoA/propionyl-CoA/long-chain acyl-CoA carboxylase, biotin carboxylase, biotin carboxyl carrier protein: Caur_1378.
- Apo-[acyl-carrier protein] => Acyl-carrier protein. CoA + Apo-[acyl-carrier protein] <=> Adenosine 3',5'-bisphosphate + Acyl-carrier protein (R01625, EC 2.7.8.7). Catalysed by holo-[acyl-carrier protein] synthase: Caur_0475.

Other genes on the map:
- Caur_3419: acyl carrier protein [K02078]
